Fatty acid elongation - Hyaena hyaena (striped hyena)
KEGG pathway hhv00062
Organism: Hyaena hyaena (striped hyena) (Eukaryotes > Animals > Mammals > Carnivora)
Projected from a reference pathway through KEGG orthologs, so not all of it need apply to this organism.
Class: Metabolism > Lipid metabolism

## Fatty acid elongation in mitochondria (module M00085, complete in this genome)
(1) Acyl-CoA + Acetyl-CoA => 3-Oxoacyl-CoA. Acyl-CoA + Acetyl-CoA <=> CoA + 3-Oxoacyl-CoA (R00391, EC 2.3.1.16). Catalysed by acetyl-CoA acyltransferase 2: ACAA2 (120229676); acetyl-CoA acyltransferase: HADHB (120235790).
(2) 3-Oxoacyl-CoA <=> (3S)-3-Hydroxyacyl-CoA. (3S)-3-Hydroxyacyl-CoA + NAD+ <=> 3-Oxoacyl-CoA + NADH + H+ (R01778, EC 1.1.1.211, 1.1.1.35). Catalysed by 3-hydroxyacyl-CoA dehydrogenase: HADH (120236162); enoyl-CoA hydratase / long-chain 3-hydroxyacyl-CoA dehydrogenase: HADHA (120235789).
(3) (3S)-3-Hydroxyacyl-CoA <=> trans-2,3-Dehydroacyl-CoA. (3S)-3-Hydroxyacyl-CoA <=> trans-2,3-Dehydroacyl-CoA + H2O (R02685, EC 4.2.1.17). Catalysed by enoyl-CoA hydratase: ECHS1 (120245384); enoyl-CoA hydratase / long-chain 3-hydroxyacyl-CoA dehydrogenase: HADHA.
(4) trans-2,3-Dehydroacyl-CoA => Acyl-CoA. Acyl-CoA + NADP+ <=> trans-2,3-Dehydroacyl-CoA + NADPH + H+ (R07162, EC 1.3.1.38). Catalysed by mitochondrial enoyl-[acyl-carrier protein] reductase / trans-2-enoyl-CoA reductase: MECR (120233014).
(5) From the substrate of step 1: Butanoyl-CoA + Acetyl-CoA => 3-Oxohexanoyl-CoA. Acetyl-CoA + Butanoyl-CoA <=> CoA + 3-Oxohexanoyl-CoA (R01177, EC 2.3.1.16). Catalysed by acetyl-CoA acyltransferase 2: ACAA2; acetyl-CoA acyltransferase: HADHB.
(6) 3-Oxohexanoyl-CoA <=> (S)-Hydroxyhexanoyl-CoA. (S)-Hydroxyhexanoyl-CoA + NAD+ <=> 3-Oxohexanoyl-CoA + NADH + H+ (R04748, EC 1.1.1.211, 1.1.1.35). Catalysed by 3-hydroxyacyl-CoA dehydrogenase: HADH; enoyl-CoA hydratase / long-chain 3-hydroxyacyl-CoA dehydrogenase: HADHA.
(7) (S)-Hydroxyhexanoyl-CoA <=> trans-Hex-2-enoyl-CoA. (S)-Hydroxyhexanoyl-CoA <=> trans-Hex-2-enoyl-CoA + H2O (R04749, EC 4.2.1.17). Catalysed by enoyl-CoA hydratase: ECHS1; enoyl-CoA hydratase / long-chain 3-hydroxyacyl-CoA dehydrogenase: HADHA.
(8) trans-Hex-2-enoyl-CoA => Hexanoyl-CoA. trans-Hex-2-enoyl-CoA + NADPH + H+ <=> Hexanoyl-CoA + NADP+ (R06985, EC 1.3.1.38). Catalysed by mitochondrial enoyl-[acyl-carrier protein] reductase / trans-2-enoyl-CoA reductase: MECR.
(9) Hexanoyl-CoA + Acetyl-CoA => 3-Oxooctanoyl-CoA. Hexanoyl-CoA + Acetyl-CoA <=> CoA + 3-Oxooctanoyl-CoA (R04747, EC 2.3.1.16). Catalysed by acetyl-CoA acyltransferase 2: ACAA2; acetyl-CoA acyltransferase: HADHB.
(10) 3-Oxooctanoyl-CoA <=> (S)-3-Hydroxyoctanoyl-CoA. (S)-3-Hydroxyoctanoyl-CoA + NAD+ <=> 3-Oxooctanoyl-CoA + NADH + H+ (R04745, EC 1.1.1.211, 1.1.1.35). Catalysed by 3-hydroxyacyl-CoA dehydrogenase: HADH; enoyl-CoA hydratase / long-chain 3-hydroxyacyl-CoA dehydrogenase: HADHA.
(11) (S)-3-Hydroxyoctanoyl-CoA <=> trans-Oct-2-enoyl-CoA. (S)-3-Hydroxyoctanoyl-CoA <=> trans-Oct-2-enoyl-CoA + H2O (R04746, EC 4.2.1.17). Catalysed by enoyl-CoA hydratase: ECHS1; enoyl-CoA hydratase / long-chain 3-hydroxyacyl-CoA dehydrogenase: HADHA.
(12) trans-Oct-2-enoyl-CoA => Octanoyl-CoA. Octanoyl-CoA + NADP+ <=> trans-Oct-2-enoyl-CoA + NADPH + H+ (R03776, EC 1.3.1.38). Catalysed by mitochondrial enoyl-[acyl-carrier protein] reductase / trans-2-enoyl-CoA reductase: MECR.
(13) Octanoyl-CoA + Acetyl-CoA => 3-Oxodecanoyl-CoA. Octanoyl-CoA + Acetyl-CoA <=> CoA + 3-Oxodecanoyl-CoA (R03778, EC 2.3.1.16). Catalysed by acetyl-CoA acyltransferase 2: ACAA2; acetyl-CoA acyltransferase: HADHB.
(14) 3-Oxodecanoyl-CoA <=> (S)-Hydroxydecanoyl-CoA. (S)-Hydroxydecanoyl-CoA + NAD+ <=> 3-Oxodecanoyl-CoA + NADH + H+ (R04743, EC 1.1.1.211, 1.1.1.35). Catalysed by 3-hydroxyacyl-CoA dehydrogenase: HADH; enoyl-CoA hydratase / long-chain 3-hydroxyacyl-CoA dehydrogenase: HADHA.
(15) (S)-Hydroxydecanoyl-CoA <=> trans-Dec-2-enoyl-CoA. (S)-Hydroxydecanoyl-CoA <=> trans-Dec-2-enoyl-CoA + H2O (R04744, EC 4.2.1.17). Catalysed by enoyl-CoA hydratase: ECHS1; enoyl-CoA hydratase / long-chain 3-hydroxyacyl-CoA dehydrogenase: HADHA.
(16) trans-Dec-2-enoyl-CoA => Decanoyl-CoA. Decanoyl-CoA + NADP+ <=> trans-Dec-2-enoyl-CoA + NADPH + H+ (R04753, EC 1.3.1.38). Catalysed by mitochondrial enoyl-[acyl-carrier protein] reductase / trans-2-enoyl-CoA reductase: MECR.
(17) Decanoyl-CoA + Acetyl-CoA => 3-Oxododecanoyl-CoA. Decanoyl-CoA + Acetyl-CoA <=> CoA + 3-Oxododecanoyl-CoA (R04742, EC 2.3.1.16). Catalysed by acetyl-CoA acyltransferase 2: ACAA2; acetyl-CoA acyltransferase: HADHB.
(18) 3-Oxododecanoyl-CoA <=> (S)-3-Hydroxydodecanoyl-CoA. (S)-3-Hydroxydodecanoyl-CoA + NAD+ <=> 3-Oxododecanoyl-CoA + NADH + H+ (R04741, EC 1.1.1.211, 1.1.1.35). Catalysed by 3-hydroxyacyl-CoA dehydrogenase: HADH; enoyl-CoA hydratase / long-chain 3-hydroxyacyl-CoA dehydrogenase: HADHA.
(19) (S)-3-Hydroxydodecanoyl-CoA <=> 2-trans-Dodecenoyl-CoA. (S)-3-Hydroxydodecanoyl-CoA <=> 2-trans-Dodecenoyl-CoA + H2O (R04170, EC 4.2.1.17). Catalysed by enoyl-CoA hydratase: ECHS1; enoyl-CoA hydratase / long-chain 3-hydroxyacyl-CoA dehydrogenase: HADHA.
(20) 2-trans-Dodecenoyl-CoA => Lauroyl-CoA. Lauroyl-CoA + NADP+ <=> 2-trans-Dodecenoyl-CoA + NADPH + H+ (R03856, EC 1.3.1.38). Catalysed by mitochondrial enoyl-[acyl-carrier protein] reductase / trans-2-enoyl-CoA reductase: MECR.
(21) Lauroyl-CoA + Acetyl-CoA => 3-Oxotetradecanoyl-CoA. Lauroyl-CoA + Acetyl-CoA <=> CoA + 3-Oxotetradecanoyl-CoA (R03858, EC 2.3.1.16). Catalysed by acetyl-CoA acyltransferase 2: ACAA2; acetyl-CoA acyltransferase: HADHB.
(22) 3-Oxotetradecanoyl-CoA <=> (S)-3-Hydroxytetradecanoyl-CoA. (S)-3-Hydroxytetradecanoyl-CoA + NAD+ <=> 3-Oxotetradecanoyl-CoA + NADH (R04739, EC 1.1.1.211, 1.1.1.35). Catalysed by 3-hydroxyacyl-CoA dehydrogenase: HADH; enoyl-CoA hydratase / long-chain 3-hydroxyacyl-CoA dehydrogenase: HADHA.
(23) (S)-3-Hydroxytetradecanoyl-CoA <=> trans-Tetradec-2-enoyl-CoA. (S)-3-Hydroxytetradecanoyl-CoA <=> trans-Tetradec-2-enoyl-CoA + H2O (R04740, EC 4.2.1.17). Catalysed by enoyl-CoA hydratase: ECHS1; enoyl-CoA hydratase / long-chain 3-hydroxyacyl-CoA dehydrogenase: HADHA.
(24) trans-Tetradec-2-enoyl-CoA => Tetradecanoyl-CoA. Tetradecanoyl-CoA + NADP+ <=> trans-Tetradec-2-enoyl-CoA + NADPH + H+ (R03989, EC 1.3.1.38). Catalysed by mitochondrial enoyl-[acyl-carrier protein] reductase / trans-2-enoyl-CoA reductase: MECR.
(25) Tetradecanoyl-CoA + Acetyl-CoA => 3-Oxopalmitoyl-CoA. Tetradecanoyl-CoA + Acetyl-CoA <=> CoA + 3-Oxopalmitoyl-CoA (R03991, EC 2.3.1.16). Catalysed by acetyl-CoA acyltransferase 2: ACAA2; acetyl-CoA acyltransferase: HADHB.
(26) 3-Oxopalmitoyl-CoA <=> (S)-3-Hydroxyhexadecanoyl-CoA. (S)-3-Hydroxyhexadecanoyl-CoA + NAD+ <=> 3-Oxopalmitoyl-CoA + NADH + H+ (R04737, EC 1.1.1.211, 1.1.1.35). Catalysed by 3-hydroxyacyl-CoA dehydrogenase: HADH; enoyl-CoA hydratase / long-chain 3-hydroxyacyl-CoA dehydrogenase: HADHA.
(27) (S)-3-Hydroxyhexadecanoyl-CoA <=> trans-Hexadec-2-enoyl-CoA. (S)-3-Hydroxyhexadecanoyl-CoA <=> trans-Hexadec-2-enoyl-CoA + H2O (R04738, EC 4.2.1.17). Catalysed by enoyl-CoA hydratase: ECHS1; enoyl-CoA hydratase / long-chain 3-hydroxyacyl-CoA dehydrogenase: HADHA.
(28) trans-Hexadec-2-enoyl-CoA => Palmitoyl-CoA. Palmitoyl-CoA + NADP+ <=> trans-Hexadec-2-enoyl-CoA + NADPH + H+ (R01278, EC 1.3.1.38). Catalysed by mitochondrial enoyl-[acyl-carrier protein] reductase / trans-2-enoyl-CoA reductase: MECR.

## Further reactions
Palmitoyl-CoA => Hexadecanoic acid. Palmitoyl-CoA + H2O <=> CoA + Hexadecanoic acid (R01274, EC 3.1.2.2, 3.1.2.22). Catalysed by palmitoyl-protein thioesterase: PPT2 (120221859), PPT1 (120247882); acyl-coenzyme A thioesterase 7: 120244056, ACOT7 (120245990).
Malonyl-CoA + Very-long-chain acyl-CoA => Very-long-chain 3-oxoacyl-CoA. Very-long-chain acyl-CoA + Malonyl-CoA <=> Very-long-chain 3-oxoacyl-CoA + CO2 + CoA (R10825, EC 2.3.1.199). Catalysed by elongation of very long chain fatty acids protein 6: ELOVL6 (120236156); elongation of very long chain fatty acids protein 2: ELOVL2 (120231668); elongation of very long chain fatty acids protein 5: ELOVL5 (120224694); elongation of very long chain fatty acids protein 1: ELOVL1 (120236059); elongation of very long chain fatty acids protein 3: ELOVL3 (120239610); elongation of very long chain fatty acids protein 4: ELOVL4 (120219599); elongation of very long chain fatty acids protein 7: ELOVL7 (120239510).
Very-long-chain 3-oxoacyl-CoA => Very-long-chain (3R)-3-hydroxyacyl-CoA. Very-long-chain (3R)-3-hydroxyacyl-CoA + NADP+ <=> Very-long-chain 3-oxoacyl-CoA + NADPH + H+ (R10826, EC 1.1.1.330). Catalysed by 17beta-estradiol 17-dehydrogenase / very-long-chain 3-oxoacyl-CoA reductase: HSD17B12 (120228431).
Very-long-chain (3R)-3-hydroxyacyl-CoA => Very-long-chain trans-2,3-dehydroacyl-CoA. Very-long-chain (3R)-3-hydroxyacyl-CoA <=> Very-long-chain trans-2,3-dehydroacyl-CoA + H2O (R10827, EC 4.2.1.134). Catalysed by very-long-chain (3R)-3-hydroxyacyl-CoA dehydratase: HACD3 (120221617), HACD2 (120237363), HACD4 (120239876), HACD1 (120240982).
Very-long-chain trans-2,3-dehydroacyl-CoA => Long-chain acyl-CoA. Very-long-chain acyl-CoA + NADP+ <=> Very-long-chain trans-2,3-dehydroacyl-CoA + NADPH + H+ (R10828, EC 1.3.1.93). Catalysed by very-long-chain enoyl-CoA reductase: TECR (120245260).
Long-chain acyl-CoA => Long-chain fatty acid. Long-chain acyl-CoA + H2O <=> Long-chain fatty acid + CoA (R09450, EC 3.1.2.2). Catalysed by acyl-coenzyme A thioesterase THEM4: THEM4 (120241207); acyl-coenzyme A thioesterase 7: 120244056, ACOT7; acyl-coenzyme A thioesterase MBLAC2: MBLAC2 (120247537).

## Modules complete in this genome
Fatty acid elongation in endoplasmic reticulum (M00415)
Fatty acid elongation in mitochondria (M00085)
